Organism: Pseudoruegeria aquimaris. Proteins placed by automatic annotation (unreviewed entries).

Sub-pathway: XMP from xanthine
Step 1 of 1: xanthine phosphoribosyltransferase (EC 2.4.2.22); hypoxanthine phosphoribosyltransferase (EC 2.4.2.8). Genes: gpt (PSA7680_00264, A0A1Y5RCD4)
  XMP + diphosphate = xanthine + 5-phospho-alpha-D-ribose 1-diphosphate [RHEA:10800]
  IMP + diphosphate = hypoxanthine + 5-phospho-alpha-D-ribose 1-diphosphate [RHEA:17973]
  GMP + diphosphate = guanine + 5-phospho-alpha-D-ribose 1-diphosphate [RHEA:25424]

Pathway: XMP biosynthesis via salvage pathway (purine metabolism) in Pseudoruegeria aquimaris.
